S-adenosyl-L-methionine biosynthesis in Agromyces hippuratus

Class: Amino-acid biosynthesis. Proteins placed by automatic annotation (unreviewed entries).

Sub-pathway: S-adenosyl-L-methionine from L-methionine
Step 1 of 1: methionine adenosyltransferase (EC 2.5.1.6). Genes: metK (BJY17_000892, A0A852X216)
  L-methionine + ATP + H2O = S-adenosyl-L-methionine + phosphate + diphosphate [RHEA:21080]
